Sucrose biosynthesis in Solanum tuberosum

Class: Glycan biosynthesis. Proteins placed by automatic annotation (unreviewed entries).

Sub-pathway: sucrose from D-fructose 6-phosphate and UDP-alpha-D-glucose
Step 1 of 2: sucrose-phosphate synthase (EC 2.4.1.14). Genes: sps (B2ZSP7), LOC102581151 (M1CI66), SPS (M1CPB7)
  beta-D-fructose 6-phosphate + UDP-alpha-D-glucose = sucrose 6(F)-phosphate + UDP + H(+) [RHEA:22172]
Step 2 of 2: sucrose-phosphate phosphatase (EC 3.1.3.24). Genes: SPP2 (A7LH87), SPP1 (A7LH88), PGSC0003DMG400028134 (M1CQ12)
  sucrose 6(F)-phosphate + H2O = sucrose + phosphate [RHEA:19289]
